Organism: Phyllostachys heterocycla
Source: PlantRegMap
Method: promoter motif matches that lie in conserved elements or pass the FunTFBS conservation filter

Targets with a functional binding site (FunTFBS) (8):
PH01002410G0070, PH01002340G0230, PH01000060G0090, PH01001169G0490, PH01000938G0330, PH01002549G0010, PH01002538G0170, PH01000489G0200

Targets with a motif in a conserved element (52):
PH01000974G0510, PH01000603G0860, PH01000058G1180, PH01002017G0050, PH01000616G0280, PH01003840G0160, PH01000640G0190, PH01002003G0250, PH01000698G0590, PH01001425G0460, PH01001953G0220, PH01000606G0550, PH01000023G0490, PH01001651G0070, PH01002076G0020, PH01002304G0040, PH01000090G1800, PH01000399G0070, PH01000638G0410, PH01002155G0240, PH01002698G0150, PH01000370G1230, PH01003889G0110, PH01000144G1220, PH01001853G0340,
PH01000348G0270, PH01000242G0690, PH01002164G0240, PH01001120G0370, PH01001888G0390, PH01000271G0020, PH01002103G0350, PH01000062G1630, PH01000054G1090, PH01000353G1180, PH01001441G0320, PH01001262G0210, PH01000465G0400, PH01000609G0290, PH01000764G0670, PH01000254G0570, PH01000355G0090, PH01002295G0150, PH01001115G0700, PH01000016G0830, PH01002165G0280, PH01000154G0840, PH01001811G0310, PH01004108G0070, PH01000047G0020,
PH01000929G0130, PH01004488G0110

Regulon: PH01001652G0230 targets
